Lipid IV(A) biosynthesis in Campylobacter mucosalis CCUG 21559

Class: Glycolipid biosynthesis. Proteins placed by automatic annotation (unreviewed entries).

Sub-pathway: lipid IV(A) from (3R)-3-hydroxytetradecanoyl-[acyl-carrier-protein] and UDP-N-acetyl-alpha-D-glucosamine
Step 1 of 6: acyl-[acyl-carrier-protein]--UDP-N-acetylglucosamine O-acyltransferase (EC 2.3.1.129). Genes: lpxA (CMUC_0332, A0A6G5QEM1)
  a (3R)-hydroxyacyl-[ACP] + UDP-N-acetyl-alpha-D-glucosamine = a UDP-3-O-[(3R)-3-hydroxyacyl]-N-acetyl-alpha-D-glucosamine + holo-[ACP] [RHEA:67812]
Step 2 of 6: UDP-3-O-acyl-N-acetylglucosamine deacetylase (EC 3.5.1.108). Genes: lpxC (CMUC_0488, A0A6G5QF43)
  a UDP-3-O-[(3R)-3-hydroxyacyl]-N-acetyl-alpha-D-glucosamine + H2O = a UDP-3-O-[(3R)-3-hydroxyacyl]-alpha-D-glucosamine + acetate [RHEA:67816]
Step 6 of 6: tetraacyldisaccharide 4'-kinase (EC 2.7.1.130). Genes: lpxK (CMUC_1198, A0A6G5QH14)
  a lipid A disaccharide + ATP = a lipid IVA + ADP + H(+) [RHEA:67840]
